C5-Branched dibasic acid metabolism - Hydrogenibacillus sp. N12
KEGG pathway hyi00660
Organism: Hydrogenibacillus sp. N12 (Prokaryotes > Bacteria > Bacilli > Hydrogenibacillus)
Derived from the reference map by orthology, which does not show that the pathway is active here.
Class: Metabolism > Carbohydrate metabolism

## Isoleucine biosynthesis, pyruvate => 2-oxobutanoate (module M00535, partly present)
1) Pyruvate => (R)-2-Methylmalate. Reaction R07399. No gene is listed for this step.
2) (R)-2-Methylmalate <=> 2-Methylmaleate. (R)-2-Methylmalate <=> 2-Methylmaleate + H2O (R03896, EC 4.2.1.35). Catalysed by 3-isopropylmalate/(R)-2-methylmalate dehydratase large subunit: leuC (K2M58_07560); 3-isopropylmalate/(R)-2-methylmalate dehydratase small subunit: leuD (K2M58_07555).
3) 2-Methylmaleate <=> D-erythro-3-Methylmalate. 2-Methylmaleate + H2O <=> D-erythro-3-Methylmalate (R03898, EC 4.2.1.35). Catalysed by 3-isopropylmalate/(R)-2-methylmalate dehydratase large subunit: leuC; 3-isopropylmalate/(R)-2-methylmalate dehydratase small subunit: leuD.
4) D-erythro-3-Methylmalate <=> 2-Oxobutanoate. 2-Oxobutanoate + CO2 + NADH + H+ <=> D-erythro-3-Methylmalate + NAD+ (R00994, EC 1.1.1.85). Catalysed by 3-isopropylmalate dehydrogenase: leuB (K2M58_07565).

## Further reactions
- Pyruvate => (S)-2-Acetolactate. (S)-2-Acetolactate + CO2 <=> 2 Pyruvate (R00226, EC 2.2.1.6). Catalysed by acetolactate synthase I/II/III large subunit: ilvB (K2M58_07585); acetolactate synthase I/III small subunit: ilvN (K2M58_07580).
- Itaconate <=> Itaconyl-CoA. ATP + Itaconate + CoA <=> ADP + Orthophosphate + Itaconyl-CoA (R02404, EC 6.2.1.5). Catalysed by succinyl-CoA synthetase alpha subunit: sucD (K2M58_02785); succinyl-CoA synthetase beta subunit: sucC (K2M58_02780).
